Inositol phosphate metabolism in Neisseria bacilliformis ATCC BAA 1200
Subsystem of AGORA2 Neisseria bacilliformis ATCC BAA 1200, a genome-scale metabolic model of Neisseria bacilliformis ATCC BAA 1200, version 2.01. It holds 3 reactions and 2 genes.
Reactions are grouped by the subsystem they have in other AGORA2 strains.

- H2O + 1D-myo-inositol 1-phosphate(2-) -> myo-inositol + phosphate in the cytoplasm. Myo-Inositol 1-Phosphatase (EC 3.1.3.25), encoded by HMPREF9123_RS05200 or HMPREF9123_RS01625.
- H2O + 1D-myo-inositol 3-phosphate(2-) -> myo-inositol + phosphate in the cytoplasm. Myo-Inositol 3-Phosphatase (EC 3.1.3.25), encoded by HMPREF9123_RS01625 or HMPREF9123_RS05200.
- H2O + 1D-myo-inositol 4-phosphate(2-) -> myo-inositol + phosphate in the cytoplasm. Myo-Inositol 4-Phosphatase (EC 3.1.3.25), encoded by HMPREF9123_RS01625 or HMPREF9123_RS05200.

Genes: HMPREF9123_RS05200, HMPREF9123_RS01625